AGORA2 Klebsiella sp 1 1 55: Phenylalanine metabolism
Organism: Klebsiella sp 1 1 55
25 reactions and 44 genes.
Reactions are grouped by the subsystem they have in other AGORA2 strains.

1. 3-hydroxycinnamate hydroxylase (3HCINNMH), EC 1.14.13.-
   3-hydroxycinnamic acid + H+ + NADH + O2 => 2,3-dihydroxicinnamic acid + H2O + NAD+  (cytoplasm)
   Genes: 469608.3.peg.568

2. 2,3-dihydroxycinnamate 1,2-dioxygenase (DHCINDO), EC 1.13.11.16
   2,3-dihydroxicinnamic acid + O2 => H+ + 2-hydroxy-6-ketononatrienedioate  (cytoplasm)
   Genes: 469608.3.peg.569

3. 2-hydroxy-6-ketononotrienedioate hydrolase (HKNTDH), EC 3.7.1.14
   H2O + 2-hydroxy-6-ketononatrienedioate => Fumarate + H+ + 2-Oxopent-4-enoate  (cytoplasm)
   Genes: 469608.3.peg.570

4. 2-oxopent-4-enoate hydratase (OP4ENH), EC 4.2.1.80
   H2O + 2-Oxopent-4-enoate => 4-Hydroxy-2-oxopentanoate  (cytoplasm)
   Genes: 469608.3.peg.571

5. 4-hydroxy-2-oxopentanoate aldolase (HOPNTAL), EC 4.1.3.39
   4-Hydroxy-2-oxopentanoate => Acetaldehyde + Pyruvate  (cytoplasm)
   Genes: 469608.3.peg.573

6. 3-(3-hydroxy-phenyl)propionate hydroxylase (3HPPPNH), EC 1.14.13.-
   3-(3-hydroxy-phenyl)propionate + H+ + NADH + O2 => 3-(2,3-Dihydroxyphenyl)propanoate + H2O + NAD+  (cytoplasm)
   Genes: 469608.3.peg.568

7. 2,3-dihydroxypheylpropionate 1,2-dioxygenase (HPPPNDO), EC 1.13.11.16
   3-(2,3-Dihydroxyphenyl)propanoate + O2 => H+ + 2-Hydroxy-6-oxonona-2,4-diene-1,9-dioate  (cytoplasm)
   Genes: 469608.3.peg.569

8. 2-hydroxy-6-ketonona-2,4-dienedioic acid hydrolase (HKNDDH), EC 3.7.1.-
   H2O + 2-Hydroxy-6-oxonona-2,4-diene-1,9-dioate => H+ + 2-Oxopent-4-enoate + Succinate  (cytoplasm)
   Genes: 469608.3.peg.570

9. L-Arogenate hydro-lyase (AROH), EC 4.2.1.51
   L-Arogenate + H+ => CO2 + H2O + L-phenylalanine  (cytoplasm)
   Genes: 469608.3.2750_14.peg

10. Phenylalanine Transaminase (PHETA1), EC 2.6.1.1, 2.6.1.42, 2.6.1.5, 2.6.1.57, 2.6.1.58, 2.6.1.9
   2-Oxoglutarate + L-phenylalanine <=> L-glutamate + keto-phenylpyruvate  (cytoplasm)
   Genes: 469608.3.1485_16.peg or 469608.3.1489_21.peg or 469608.3.1703_20.peg or 469608.3.2051_21.peg or 469608.3.238_21.peg or 469608.3.2472_21.peg or 469608.3.2489_21.peg or 469608.3.2633_21.peg or 469608.3.2634_21.peg or 469608.3.2770_21.peg or 469608.3.4204_16.peg or 469608.3.4573_21.peg or 469608.3.4650_21.peg or 469608.3.4701_21.peg or 469608.3.781_21.peg

11. Phenylpyruvate:Oxygen Oxidoreductase (Hydroxylating, Decarboxylating) (PPOR), EC 1.13.11.27
   O2 + keto-phenylpyruvate => 2-Hydroxyphenylacetate + CO2  (cytoplasm)
   Genes: 469608.3.peg.560 and 469608.3.peg.561

12. 3-deoxy-D-arabino-heptulosonate 7-phosphate synthetase (DDPA), EC 4.1.2.15
   D-Erythrose 4-phosphate + H2O + Phosphoenolpyruvate => 2-Dehydro-3-deoxy-D-arabino-heptonate 7-phosphate + phosphate  (cytoplasm)
   Genes: 469608.3.peg.1850 or 469608.3.peg.2709 or 469608.3.peg.526

13. 3-dehydroquinate synthase (DHQS), EC 4.2.3.4
   2-Dehydro-3-deoxy-D-arabino-heptonate 7-phosphate => 3-Dehydroquinate + phosphate  (cytoplasm)
   Genes: 469608.3.peg.3843

14. 3-dehydroquinate dehydratase, irreversible (DHQTi), EC 4.2.1.10
   3-Dehydroquinate => 3-Dehydroshikimate + H2O  (cytoplasm)
   Genes: 469608.3.peg.2927 or 469608.3.peg.4401

15. shikimate dehydrogenase (SHK3Dr), EC 1.1.1.25
   3-Dehydroshikimate + H+ + NADPH <=> NADP+ + Shikimate  (cytoplasm)
   Genes: 469608.3.peg.2437 or 469608.3.peg.3923 or 469608.3.peg.4242 or 469608.3.peg.4399 or 469608.3.peg.562

16. shikimate kinase (SHKK), EC 2.7.1.71
   ATP + Shikimate => ADP + H+ + Shikimate 5-phosphate  (cytoplasm)
   Genes: 469608.3.2380_3.peg or 469608.3.3842_1.peg

17. 3-phosphoshikimate 1-carboxyvinyltransferase (PSCVT), EC 2.5.1.19
   Phosphoenolpyruvate + Shikimate 5-phosphate <=> 5-O-(1-Carboxyvinyl)-3-phosphoshikimate + phosphate  (cytoplasm)
   Genes: 469608.3.2032_6.peg

18. chorismate synthase (CHORS), EC 4.2.3.5
   5-O-(1-Carboxyvinyl)-3-phosphoshikimate => chorismate + phosphate  (cytoplasm)
   Genes: 469608.3.932_9.peg

19. chorismate mutase (CHORM), EC 5.4.99.5
   chorismate => Prephenate  (cytoplasm)
   Genes: 469608.3.2706_10_13.peg or 469608.3.2708_10_23.peg

20. L-arogenate:2-oxoglutarate aminotransferase (LARGNAT), EC 2.6.1.57
   L-Arogenate + Oxaloacetate <=> L-aspartate + Prephenate  (cytoplasm)
   Genes: 469608.3.1485_16.peg or 469608.3.1489_21.peg or 469608.3.1703_20.peg or 469608.3.2051_21.peg or 469608.3.238_21.peg or 469608.3.2472_21.peg or 469608.3.2489_21.peg or 469608.3.2633_21.peg or 469608.3.2634_21.peg or 469608.3.2770_21.peg or 469608.3.4204_16.peg or 469608.3.4573_21.peg or 469608.3.4650_21.peg or 469608.3.4701_21.peg or 469608.3.781_21.peg

21. prephenate dehydratase (PPNDH), EC 4.2.1.51
   H+ + Prephenate => CO2 + H2O + keto-phenylpyruvate  (cytoplasm)
   Genes: 469608.3.2706_10_13.peg or 469608.3.2750_14.peg

22. Melilotate 3-monooxygenase (MELTOX), EC 1.14.13.4
   H+ + Melilotate + NADH + O2 => 3-(2,3-Dihydroxyphenyl)propanoate + H2O + NAD+  (cytoplasm)
   Genes: 469608.3.peg.568

23. Quinate:pyrroloquinoline-quinone 5-oxidoreductase (QUIDH), EC 1.1.99.25
   Pyrroloquinoline-quinone + Quinate => 3-Dehydroquinate + Reduced pyrroloquinoline-quinone  (cytoplasm)
   Genes: 469608.3.peg.495 or 469608.3.peg.757

24. Phenylacetaldehyde:NAD+ Oxidoreductase Phenylalanine Metabolism Styrene Degradation (r0545), EC 1.2.1.5
   H2O + NAD+ + phenylacetaldehyde => 2 H+ + NADH + phenylacetate  (cytoplasm)
   Genes: 469608.3.peg.1460

25. Phenylacetate Coenzyme A Ligase (PACCOAL), EC 6.2.1.30
   ATP + CoA + phenylacetate => AMP + phenylacetyl-CoA(4-) + Diphosphate  (cytoplasm)
   Genes: 469608.3.peg.1434

Genes: 469608.3.peg.568, 469608.3.2750_14.peg, 469608.3.2706_10_13.peg, 469608.3.2708_10_23.peg, 469608.3.932_9.peg, 469608.3.peg.1850, 469608.3.peg.2709, 469608.3.peg.526, 469608.3.peg.569, 469608.3.peg.3843, 469608.3.peg.2927, 469608.3.peg.4401, 469608.3.peg.570, 469608.3.peg.573, 469608.3.1485_16.peg, 469608.3.1489_21.peg, 469608.3.1703_20.peg, 469608.3.2051_21.peg, 469608.3.238_21.peg, 469608.3.2472_21.peg, 469608.3.2489_21.peg, 469608.3.2633_21.peg, 469608.3.2634_21.peg, 469608.3.2770_21.peg, 469608.3.4204_16.peg, 469608.3.4573_21.peg, 469608.3.4650_21.peg, 469608.3.4701_21.peg, 469608.3.781_21.peg, 469608.3.peg.571, 469608.3.peg.1434, 469608.3.peg.560, 469608.3.peg.561, 469608.3.2032_6.peg, 469608.3.peg.495, 469608.3.peg.757, 469608.3.peg.2437, 469608.3.peg.3923, 469608.3.peg.4242, 469608.3.peg.4399, 469608.3.peg.562, 469608.3.2380_3.peg, 469608.3.3842_1.peg, 469608.3.peg.1460